Complex: Predicted complex CSTPP1-GBA3-LRRC49-NICN1 and others
Organism: Homo sapiens
Complex Portal accession: CPX-14662

Components:
1. TTLL1 (Polyglutamylase complex subunit TTLL1, UniProt O95922)
2. TPGS2 (Tubulin polyglutamylase complex subunit 2, UniProt Q68CL5)
3. SANBR (SANT and BTB domain regulator of class switch recombination, UniProt Q6NSI8)
4. TPGS1 (Tubulin polyglutamylase complex subunit 1, UniProt Q6ZTW0)
5. LRRC49 (Leucine-rich repeat-containing protein 49, UniProt Q8IUZ0)
6. TBC1D19 (TBC1 domain family member 19, UniProt Q8N5T2)
7. SAMD12 (Sterile alpha motif domain-containing protein 12, UniProt Q8N8I0)
8. NICN1 (Nicolin-1, UniProt Q9BSH3)
9. GBA3 (Cytosolic beta-glucosidase, UniProt Q9H227)
10. CSTPP1 (Centriolar satellite-associated tubulin polyglutamylase complex regulator 1, UniProt Q9H6J7)

hu.MAP: huMAP3_12791.1
Evidence: machine learning method evidence used in automatic assertion (ECO:0008004)